Ergothioneine biosynthesis in Nocardia nova

Class: Amino-acid biosynthesis. Proteins placed by automatic annotation (unreviewed entries).

Member: glutamate--cysteine ligase (EC 6.3.2.2). Genes: egtA (C5F51_33815, A0A2S5ZVX1)
  L-cysteine + L-glutamate + ATP = gamma-L-glutamyl-L-cysteine + ADP + phosphate + H(+) [RHEA:13285]
Member: L-histidine N(alpha)-methyltransferase (EC 2.1.1.44). Genes: egtD (C5F51_33800, A0A2S5ZVL0)
  L-histidine + 3 S-adenosyl-L-methionine = hercynine + 3 S-adenosyl-L-homocysteine + 3 H(+) [RHEA:38471]
Member: gamma-glutamyl hercynylcysteine S-oxide synthase (EC 1.14.99.50). Genes: egtB (C5F51_33810, A0A2S5ZVT5)
  gamma-L-glutamyl-L-cysteine + hercynine + O2 = gamma-L-glutamyl-hercynylcysteine S-oxide + H2O [RHEA:42672]
Member: gamma-glutamyl hercynylcysteine S-oxide hydrolase (EC 3.5.1.118). Genes: egtC (C5F51_33805, A0A2S5ZVN7)
  gamma-L-glutamyl-hercynylcysteine S-oxide + H2O = S-(hercyn-2-yl)-L-cysteine S-oxide + L-glutamate [RHEA:42684]
Member: hercynylcysteine S-oxide lyase (EC 4.4.1.36). Genes: egtE (C5F51_33830, A0A2S5ZVP1)
  S-(hercyn-2-yl)-L-cysteine S-oxide + AH2 + H(+) = ergothioneine + pyruvate + A + NH4(+) [RHEA:42688]
